Other glycan degradation - Eurytemora carolleeae
KEGG pathway eaf00511
Organism: Eurytemora carolleeae (Eukaryotes > Animals > other Arthropods > Crustaceans)
The steps and any description are KEGG's general ones. This genome's genes are matched to them by orthology.
Class: Metabolism > Glycan biosynthesis and metabolism

[Genes]
* 111711760: beta-galactosidase isoform X1 [K12309; EC 3.2.1.23]
* 111706453: beta-hexosaminidase subunit alpha [K12373; EC 3.2.1.52]
* Hexo1 (111709967): chitooligosaccharidolytic beta-N-acetylglucosaminidase [K12373; EC 3.2.1.52]
* 111698638: hexosaminidase D [K14459; EC 3.2.1.52]
* 111705701: hexosaminidase D [K14459; EC 3.2.1.52]
* 111711237: hexosaminidase D [K14459; EC 3.2.1.52]
* alpha-Man-IIb (111703288): alpha-mannosidase 2 [K01191; EC 3.2.1.24]
* 111700886: lysosomal alpha-mannosidase [K12311; EC 3.2.1.24]
* 111702674: lysosomal alpha-mannosidase [K12311; EC 3.2.1.24]
* 111712650: lysosomal alpha-mannosidase [K12311; EC 3.2.1.24]
* 111708029: beta-mannosidase [K01192; EC 3.2.1.25]
* Fuca (111713492): alpha-L-fucosidase [K01206; EC 3.2.1.51]
* 111712079: N(4)-(Beta-N-acetylglucosaminyl)-L-asparaginase isoform X1 [K01444; EC 3.5.1.26]
* 111712671: glucosylceramidase [K01201; EC 3.2.1.45]
* 111704046: non-lysosomal glucosylceramidase-like isoform X1 [K17108; EC 3.2.1.45]
